Pathway: Steroid degradation - Klebsiella quasivariicola
KEGG pathway kqv00984
Organism: Klebsiella quasivariicola (Prokaryotes > Bacteria > Enterobacteria > Klebsiella)
Derived from the reference map by orthology, which does not show that the pathway is active here.
Only part of this genome's gene assignments is listed here.
Class: Metabolism > Xenobiotics biodegradation and metabolism

## Reactions
  3-[(3aS,4S,5R,7aS)-5-Hydroxy-7a-methyl-1-oxooctahydro-1H-inden-4-yl]-3-oxopropanoyl-CoA => Acetyl-CoA + (3aS,4S,5R,7aS)-5-Hydroxy-7a-methyl-1-oxooctahydro-1H-indene-4-carboxyl-CoA. 3-[(3aS,4S,5R,7aS)-5-Hydroxy-7a-methyl-1-oxooctahydro-1H-inden-4-yl]-3-oxopropanoyl-CoA + CoA <=> (3aS,4S,5R,7aS)-5-Hydroxy-7a-methyl-1-oxooctahydro-1H-indene-4-carboxyl-CoA + Acetyl-CoA (R13479, EC 2.3.1.16). Catalysed by acetyl-CoA acyltransferase: fadI (B8P98_08100), fadA (B8P98_26545).
  9-Carboxy-6-methyl-3,7-dioxononanoyl-CoA => Acetyl-CoA + 7-Carboxy-4-methyl-5-oxoheptanoyl-CoA. 9-Carboxy-6-methyl-3,7-dioxononanoyl-CoA + CoA <=> 7-Carboxy-4-methyl-5-oxoheptanoyl-CoA + Acetyl-CoA (R13483, EC 2.3.1.16). Catalysed by acetyl-CoA acyltransferase: fadI, fadA.
  3,24-Dioxocholest-4-en-26-oyl-CoA => Propanoyl-CoA + 3-Oxochol-4-en-24-oyl-CoA. 3,24-Dioxocholest-4-en-26-oyl-CoA + CoA <=> 3-Oxochol-4-en-24-oyl-CoA + Propanoyl-CoA (R13467, EC 2.3.1.16). Catalysed by acetyl-CoA acyltransferase: fadI, fadA.
  3,22-Dioxochol-4-en-24-oyl-CoA => Acetyl-CoA + 3-Oxopregnene-20-carboxyl-CoA. 3,22-Dioxochol-4-en-24-oyl-CoA + CoA <=> 3-Oxopregnene-20-carboxyl-CoA + Acetyl-CoA (R13471, EC 2.3.1.16). Catalysed by acetyl-CoA acyltransferase: fadI, fadA.
